# Biosynthesis of various plant secondary metabolites - Burkholderia sp. YI23
KEGG pathway byi00999
Organism: Burkholderia sp. YI23 (Prokaryotes > Bacteria > Betaproteobacteria > Burkholderia)
Projected from a reference pathway through KEGG orthologs, so not all of it need apply to this organism.
Class: Metabolism > Biosynthesis of other secondary metabolites

[Reactions]
L-Methionine => S-Adenosyl-L-methionine. Orthophosphate + Diphosphate + S-Adenosyl-L-methionine <=> ATP + L-Methionine + H2O (R00177, EC 2.5.1.6). Catalysed by S-adenosylmethionine synthetase: BYI23_A027190.
3-Dehydroshikimate => 3,5-Dehydroshikimate. 3-Dehydroshikimate + NADP+ <=> 3,5-Dehydroshikimate + NADPH + H+ (R12885, EC 1.1.1.25). Catalysed by shikimate dehydrogenase: BYI23_C006550, BYI23_A022340.
